Tetrahydrofolate interconversion in Thiocystis violascens DSM 198

Class: One-carbon metabolism. Proteins placed by automatic annotation (unreviewed entries).

Member: glycine hydroxymethyltransferase (EC 2.1.2.1). Genes: glyA (Thivi_1030, I3Y7U3)
  (6R)-5,10-methylene-5,6,7,8-tetrahydrofolate + glycine + H2O = (6S)-5,6,7,8-tetrahydrofolate + L-serine [RHEA:15481]
Member: methylenetetrahydrofolate reductase (NADH) (EC 1.5.1.54); methylenetetrahydrofolate reductase [NAD(P)H] (EC 1.5.1.20). Genes: Thivi_3583 (I3YEM6)
  (6S)-5-methyl-5,6,7,8-tetrahydrofolate + NAD(+) = (6R)-5,10-methylene-5,6,7,8-tetrahydrofolate + NADH + H(+) [RHEA:19821]
Member: methenyltetrahydrofolate cyclohydrolase (EC 3.5.4.9); methylenetetrahydrofolate dehydrogenase (NADP(+)) (EC 1.5.1.5). Genes: folD (Thivi_3625, I3YER1)
  (6R)-5,10-methenyltetrahydrofolate + H2O = (6R)-10-formyltetrahydrofolate + H(+) [RHEA:23700]
  (6R)-5,10-methylene-5,6,7,8-tetrahydrofolate + NADP(+) = (6R)-5,10-methenyltetrahydrofolate + NADPH [RHEA:22812]
